A KEGG organism pathway
Organism: Leopardus geoffroyi (Geoffroy's cat) (Eukaryotes > Animals > Mammals > Carnivora)
Derived from the reference map by orthology, which does not show that the pathway is active here.

## Interactions and regulation (reference wiring, genes placed by orthology)
PTCH1 inhibits SMO.
SMURF1/SMURF2 activates PTCH1.
STK36 inhibits SUFU.
GRK5/GRK6/GRK4 activates SMO by phosphorylation.
PRKACB/PRKACA activates SMO by phosphorylation.
CSNK1A1 group (CSNK1A1, CSNK1G1, CSNK1G3, CSNK1G2, 123592180 [CSNK1E]) activates SMO by phosphorylation.

## Genes
GSK3B (123610928): glycogen synthase kinase 3 beta [K03083; EC 2.7.11.26]
123576428: S-phase kinase-associated protein 1 [K03094]
SKP1 (123603774): S-phase kinase-associated protein 1 [K03094]
CUL1 (123607059): cullin 1 [K03347]
BTRC (123576980): F-box and WD-40 domain protein 1/11 [K03362]
FBXW11 (123610625): F-box and WD-40 domain protein 1/11 [K03362]
RBX1 (123591525): E3 ubiquitin-protein ligase RBX1 [K03868; EC 2.3.2.32]
CUL3 (123599550): cullin 3 [K03869]
PRKACB (123598133): protein kinase A [K04345; EC 2.7.11.11]
PRKACA (123605395): protein kinase A [K04345; EC 2.7.11.11]
BMP4 (123583856): bone morphogenetic protein 4 [K04662]
SMURF1 (123589519): E3 ubiquitin ligase SMURF1/2 [K04678; EC 2.3.2.26]
SMURF2 (123604501): E3 ubiquitin ligase SMURF1/2 [K04678; EC 2.3.2.26]
PTCH1 (123593695): patched 1 [K06225]
SMO (123606844): smoothened [K06226]
STK36 (123599471): fused [K06228; EC 2.7.11.1]
SUFU (123577010): suppressor of fused [K06229]
GRK5 (123577152): G protein-coupled receptor kinase [K08291; EC 2.7.11.16]
GRK6 (123581207): G protein-coupled receptor kinase [K08291; EC 2.7.11.16]
GRK4 (123596251): G protein-coupled receptor kinase [K08291; EC 2.7.11.16]
CSNK1A1 (123576514): casein kinase 1, alpha [K08957; EC 2.7.11.1]
CSNK1G1 (123581874): casein kinase 1, gamma [K08958; EC 2.7.11.1]
CSNK1G3 (123602579): casein kinase 1, gamma [K08958; EC 2.7.11.1]
CSNK1G2 (123605035): casein kinase 1, gamma [K08958; EC 2.7.11.1]
123592180: casein kinase 1, epsilon [K08960; EC 2.7.11.1]
EN1 (123598817): homeobox protein engrailed [K09319]
EN2 (123607164): homeobox protein engrailed [K09319]
SPOPL (123598868): speckle-type POZ protein [K10523]
SPOP (123603497): speckle-type POZ protein [K10523]
HHAT (123584836): protein-cysteine N-palmitoyltransferase HHAT [K24678; EC 2.3.1.-]
DISP1 (123585325): (RefSeq) protein dispatched homolog 1 isoform X1 [K24680]

This pathway is Hedgehog signaling pathway - fly - Leopardus geoffroyi (Geoffroy's cat).
KEGG pathway lgf04341
Class: Environmental Information Processing > Signal transduction

Hedgehog (Hh) signaling plays essential roles in embryonic development and adult tissue homeostasis. It is first elucidated by genetic studies in Drosophila and the core of the Hh signaling pathway is conserved in evolution. The Hh signaling components include an important complex composed of Cos2, Fu, SuFu and Ci. In the absence of Hh, Ptc inhibits Smo and the complex promotes the formation of the Ci's repressor form CiR. In the presentation of Hh, binding Hh to Ptc relieves Smo repression, which results in Ci's activation and then the increased transcription of Hh target genes in the nucleus.
